Organism: Cynara cardunculus var. scolymus. Proteins placed by automatic annotation (unreviewed entries).

Member: hexokinase (EC 2.7.1.1). Genes: Ccrd_004075 (A0A118JW92)
  a D-hexose + ATP = a D-hexose 6-phosphate + ADP + H(+) [RHEA:22740]
  D-fructose + ATP = D-fructose 6-phosphate + ADP + H(+) [RHEA:16125]
Other members. Genes: Ccrd_005240 (A0A103XL39), Ccrd_004994 (A0A103XLL3), Ccrd_023809 (A0A103XW66), Ccrd_013858 (A0A103YEV4), Ccrd_007634 (A0A118JTT6), Ccrd_018958 (A0A118K1E6), Ccrd_013795 (A0A118K4P1)

Pathway: hexose metabolism (carbohydrate metabolism) in Cynara cardunculus var. scolymus.
